# Amino acid metabolism > biosynthesis > glutamate family > histidine > histidinol-phosphate phosphatase

Organism: Schrenkiella parvula
Source: MapMan bin assignment (PLAZA 5.0)

Genes assigned to this bin (1):
- Sp7g36700

Identifier: 4.1.1.2.8
Parent bin: Amino acid metabolism > biosynthesis > glutamate family > histidine
